Target: Spg21
Organism: Rattus norvegicus (translated from human by orthology)
Evidence: text mining, prediction, high-throughput screens or automatic expansion of pathway diagrams; not curated as such by hand
Identifier: A0A8I6AIT6

Text-mined or predicted regulation:
Zfpm1 induces transcription of Spg21 [ExTRI; PMID 16522818, 20010697]
D4A1T1 induces transcription of Spg21 [ExTRI; PMID 20010697]
Transcription factors without a cited paper, each regulates transcription of Spg21: A6HTZ6, Ebf1 [ENCODE-proximal]; E2f4, Egr1, Ets1, Fos, Gata3, Hnf4a, Mitf, Spi1 [PAZAR, DoRothEA confidence D]